L-methionine biosynthesis via salvage pathway in Mixta tenebrionis

Class: Amino-acid biosynthesis. Proteins placed by automatic annotation (unreviewed entries).

Sub-pathway: S-methyl-5-thio-alpha-D-ribose 1-phosphate from S-methyl-5'-thioadenosine (hydrolase route)
Step 1 of 2: adenosylhomocysteine nucleosidase (EC 3.2.2.9); methylthioadenosine nucleosidase (EC 3.2.2.16). Genes: mtnN (FKM52_05350, A0A506VD33)
  S-methyl-5'-thioadenosine + H2O = 5-(methylsulfanyl)-D-ribose + adenine [RHEA:13617]
  S-adenosyl-L-homocysteine + H2O = S-(5-deoxy-D-ribos-5-yl)-L-homocysteine + adenine [RHEA:17805]
  5'-deoxyadenosine + H2O = 5-deoxy-D-ribose + adenine [RHEA:29859]
